Organism: Rattus norvegicus (translated from human by orthology)

Regulation collected from pathway and interaction resources:
- A0A0G2JSI8 regulates transcription of [this gene product] [HTRIdb; PMID 20610535]

Target: Slc66a3
Identifier: G3V6N5